Polypeptide chain elongation in Diaphorina citri

Class: Protein biosynthesis. Proteins placed by automatic annotation (unreviewed entries).

Other members. Genes: LOC103515726 (A0A1S3DC09)
